5-methoxycarbonylmethyl-2-thiouridine-tRNA biosynthesis in Lucilia cuprina

Class: tRNA modification. Proteins placed by automatic annotation (unreviewed entries).

Member: tRNA carboxymethyluridine synthase (EC 2.3.1.311). Genes: FF38_00356 (A0A0L0BSA3)
  uridine(34) in tRNA + acetyl-CoA + S-adenosyl-L-methionine + H2O = 5-(carboxymethyl)uridine(34) in tRNA + 5'-deoxyadenosine + L-methionine + CoA + 2 H(+) [RHEA:61020]
Other members. Genes: FF38_00473 (A0A0L0BRJ0), FF38_13340 (A0A0L0BTW9), FF38_01204 (A0A0L0BUN3), FF38_12219 (A0A0L0C1J9), FF38_06688 (A0A0L0C1M3), FF38_01066 (A0A0L0CEW9), FF38_08378 (A0A0L0CK98), FF38_06065 (A0A0L0CLQ4), FF38_05953 (A0A0L0CQ63)
